Organism: Hungatella hathewayi DSM 13479, genome GCF_025149285.1 (Clostridia); 2 of 33 orthologous groups of one pathway present.

- Rpl7Ae, Ribosomal protein L7Ae (RNA K-turn-binding protein) (COG1358): NQ487_RS21700 (WP_022033158.1, 111 aa)
- RPL14A, Ribosomal protein L14E/L6E/L27E (COG2163): NQ487_RS26815 (WP_006771857.1, 88 aa)
Not found in this genome: RPP1A (COG2058), RPL13 (COG4352), RPL15A (COG1632), RPL18A (COG1727), RPL19A (COG2147), RPL20A (COG2157), RPL21A (COG2139), RPL24A (COG2075), RPL30E (COG1911), RPL31A (COG2097), Rpl32e (COG1717), RPL34A (COG2174), Rpl35A (COG2451), RPL43A (COG1997), RPL37A (COG2126), RPL39 (COG2167), RPL40A (COG1552), RPL42A (COG1631), RPS3A (COG1890), RPS4A (COG1471), RPS6A (COG2125), RPS8A (COG2007), RPS17A (COG1383), RPS19A (COG2238), RPS24A (COG2004), RPS25 (COG4901), RPS26B (COG4830), RPS27ae (COG1998), RPS27A (COG2051), RPS28A (COG2053), RPS30 (COG4919)

Pathway or system: Archaeal ribosomal proteins.
